Organism: Liberibacter crescens BT-1, genome GCF_000325745.1 (Alphaproteobacteria); 2 of 11 orthologous groups of one pathway present.

- NrdB, Ribonucleotide reductase beta subunit (COG0208; EC 1.17.4.1): B488_RS01770 (WP_051012100.1, 372 aa)
- NrdA, Ribonucleotide reductase alpha subunit (COG0209; EC 1.17.4.1): B488_RS01775 (WP_015272778.1, 953 aa)
Not found in this genome: Cdd (COG0295), SsnA (COG0402), Upp (COG0035), PyrR (COG2065), Udk (COG0572), DeoA (COG0213), Tdk (COG1435), Udp (COG2820), URH1 (COG1957)

Pathway or system: Pyrimidine salvage.
